A KEGG organism pathway
Organism: Vibrio vulnificus 93U204 (Prokaryotes > Bacteria > other Gammaproteobacteria > Vibrio)
Derived from the reference map by orthology, which does not show that the pathway is active here.

## Reactions
trans-3-Chloro-2-propene-1-ol => trans-3-Chloroallyl aldehyde. trans-3-Chloro-2-propene-1-ol + NAD+ <=> trans-3-Chloroallyl aldehyde + NADH + H+ (R05233, EC 1.1.1.1). Catalysed by acetaldehyde dehydrogenase / alcohol dehydrogenase: VV93_v1c10950; alcohol dehydrogenase: VV93_v1c19160, VV93_v1c35340.
cis-3-Chloro-2-propene-1-ol => cis-3-Chloroallyl aldehyde. cis-3-Chloro-2-propene-1-ol + NAD+ <=> cis-3-Chloroallyl aldehyde + NADH + H+ (R05234, EC 1.1.1.1). Catalysed by acetaldehyde dehydrogenase / alcohol dehydrogenase: VV93_v1c10950; alcohol dehydrogenase: VV93_v1c19160, VV93_v1c35340.

## Compounds on the reference map, across all species
CO2; Acetyl-CoA; Glyoxylate; Formate; Formaldehyde; Acetaldehyde; Glycolate; Oxalate; 3-Oxopropanoate; CO; Ethylene glycol; Acetylene; Dichloromethane; Ethylene; Ethylene oxide; trans-1,3-Dichloropropene; cis-1,3-Dichloropropene; trans-3-Chloro-2-propene-1-ol; cis-3-Chloro-2-propene-1-ol; trans-3-Chloroallyl aldehyde; trans-3-Chloroacrylic acid; cis-3-Chloroacrylic acid; 1,2-Dichloroethane; 2-Chloroethanol; Chloroacetaldehyde; Chloroacetic acid; Tetrachloroethene; Trichloroethene; trans-1,2-Dichloroethene; cis-1,2-Dichloroethene; Vinyl chloride; Trichloroethanol; TCE epoxide; Dichloroacetate; Trichloroacetate; Chloral; cis-3-Chloroallyl aldehyde; 1,1,1-Trichloroethane; 1,1-Dichloroethane; Chloroethane; Chloroethylene oxide; 2-Hydroxyethyl-CoM; 2-Chloro-2-hydroxyethyl-CoM

The pathway described above: Chloroalkane and chloroalkene degradation - Vibrio vulnificus 93U204
KEGG pathway vvl00625
Class: Metabolism > Xenobiotics biodegradation and metabolism

## Related pathways
Pyruvate metabolism; Glyoxylate and dicarboxylate metabolism; Methane metabolism
